Purine biosynthesis in Caenibius tardaugens NBRC 16725

Genome GCF_003860345.1 (Alphaproteobacteria); 16 of 20 orthologous groups present.

- PurF, Glutamine phosphoribosylpyrophosphate amidotransferase (COG0034; EC 2.4.2.14): EGO55_RS20405 (WP_021688922.1, 488 aa)
  5-phospho-beta-D-ribosylamine + L-glutamate + diphosphate = 5-phospho-alpha-D-ribose 1-diphosphate + L-glutamine + H2O
- PurD, Phosphoribosylamine-glycine ligase (COG0151; EC 6.3.4.13): EGO55_RS08785 (WP_021689795.1, 432 aa)
  5-phospho-beta-D-ribosylamine + glycine + ATP = N(1)-(5-phospho-beta-D-ribosyl)glycinamide + ADP + phosphate + H(+)
- PurN, Folate-dependent phosphoribosylglycinamide formyltransferase (COG0299; EC 2.1.2.2): EGO55_RS16490 (WP_021688271.1, 321 aa)
  N(1)-(5-phospho-beta-D-ribosyl)glycinamide + (6R)-10-formyltetrahydrofolate = N(2)-formyl-N(1)-(5-phospho-beta-D-ribosyl)glycinamide + (6S)-5,6,7,8-tetrahydrofolate + H(+)
- PurL1, Phosphoribosylformylglycinamidine (FGAM) synthase, synthetase domain (COG0046; EC 6.3.5.3): EGO55_RS17845 (WP_021690774.1, 723 aa)
  N(2)-formyl-N(1)-(5-phospho-beta-D-ribosyl)glycinamide + L-glutamine + ATP + H2O = 2-formamido-N(1)-(5-O-phospho-beta-D-ribosyl)acetamidine + L-glutamate + ADP + phosphate + H(+)
- PurL2, Phosphoribosylformylglycinamidine (FGAM) synthase, glutamine amidotransferase domain (COG0047; EC 6.3.5.3): EGO55_RS16550 (WP_052023596.1, 207 aa)
  N(2)-formyl-N(1)-(5-phospho-beta-D-ribosyl)glycinamide + L-glutamine + ATP + H2O = 2-formamido-N(1)-(5-O-phospho-beta-D-ribosyl)acetamidine + L-glutamate + ADP + phosphate + H(+)
- PurS, Phosphoribosylformylglycinamidine (FGAM) synthase, PurS subunit (COG1828; EC 6.3.5.3): EGO55_RS16555 (WP_040714721.1, 78 aa)
  N(2)-formyl-N(1)-(5-phospho-beta-D-ribosyl)glycinamide + L-glutamine + ATP + H2O = 2-formamido-N(1)-(5-O-phospho-beta-D-ribosyl)acetamidine + L-glutamate + ADP + phosphate + H(+)
- PurM, Phosphoribosylaminoimidazole (AIR) synthetase (COG0150; EC 6.3.3.1): EGO55_RS16495 (WP_021688270.1, 364 aa)
  2-formamido-N(1)-(5-O-phospho-beta-D-ribosyl)acetamidine + ATP = 5-amino-1-(5-phospho-beta-D-ribosyl)imidazole + ADP + phosphate + H(+)
- PurK, Phosphoribosylaminoimidazole carboxylase (NCAIR synthetase) (COG0026; EC 6.3.4.18): EGO55_RS08195 (WP_021689912.1, 352 aa)
  5-amino-1-(5-phospho-beta-D-ribosyl)imidazole + hydrogencarbonate + ATP = 5-carboxyamino-1-(5-phospho-D-ribosyl)imidazole + ADP + phosphate + 2 H(+)
- PurE, Phosphoribosylcarboxyaminoimidazole (NCAIR) mutase (COG0041; EC 5.4.99.18): EGO55_RS08190 (WP_021689913.1, 161 aa)
  5-carboxyamino-1-(5-phospho-D-ribosyl)imidazole + H(+) = 5-amino-1-(5-phospho-D-ribosyl)imidazole-4-carboxylate
- PurC, Phosphoribosylaminoimidazole-succinocarboxamide (SAICAR) synthase (COG0152; EC 6.3.2.6): EGO55_RS16560 (WP_021688257.1, 260 aa)
  5-amino-1-(5-phospho-D-ribosyl)imidazole-4-carboxylate + L-aspartate + ATP = (2S)-2-[5-amino-1-(5-phospho-beta-D-ribosyl)imidazole-4-carboxamido]succinate + ADP + phosphate + 2 H(+)
- PurB, Adenylosuccinate lyase (COG0015; EC 4.3.2.2): EGO55_RS01515 (WP_021689219.1, 436 aa)
  (1) N(6)-(1,2-dicarboxyethyl)-AMP = fumarate + AMP. (2) (2S)-2-[5-amino-1-(5-phospho-beta-D-ribosyl)imidazole-4-carboxamido]succinate = 5-amino-1-(5-phospho-beta-D-ribosyl)imidazole-4-carboxamide + fumarate
- PurH, Phosphoribosylaminoimidazolecarboxamide formyltransferase (AICAR transformylase) (COG0138; EC 2.1.2.3): EGO55_RS09340 (WP_021689684.1, 529 aa)
  (6R)-10-formyltetrahydrofolate + 5-amino-1-(5-phospho-beta-D-ribosyl)imidazole-4-carboxamide = 5-formamido-1-(5-phospho-D-ribosyl)imidazole-4-carboxamide + (6S)-5,6,7,8-tetrahydrofolate
- PurA, Adenylosuccinate synthase (COG0104; EC 6.3.4.4): EGO55_RS14770 (WP_021688608.1, 429 aa)
  IMP + L-aspartate + GTP = N(6)-(1,2-dicarboxyethyl)-AMP + GDP + phosphate + 2 H(+)
- GuaB, IMP dehydrogenase/GMP reductase (COG0516; EC 1.1.1.205): EGO55_RS00025 (WP_021688934.1, 485 aa)
  IMP + NAD(+) + H2O = XMP + NADH + H(+)
- GuaA1, GMP synthase, glutamine amidotransferase domain (COG0518; EC 6.3.5.2): EGO55_RS09975 (WP_021689557.1, 520 aa), EGO55_RS15790 (WP_021688411.1, 233 aa), EGO55_RS16595 (WP_021688250.1, 252 aa)
  XMP + L-glutamine + ATP + H2O = GMP + L-glutamate + AMP + diphosphate + 2 H(+)
- GuaA2, GMP synthase, PP-ATPase domain/subunit (COG0519; EC 6.3.5.2): EGO55_RS09975 (WP_021689557.1, 520 aa)
  XMP + L-glutamine + ATP + H2O = GMP + L-glutamate + AMP + diphosphate + 2 H(+)
Not found in this genome: PurT (COG0027), PurU (COG0788), PurP (COG1759), PurO (COG3363)
